Organism: Vibrio pectenicida. Proteins placed by automatic annotation (unreviewed entries).

Sub-pathway: N-formimidoyl-L-glutamate from L-histidine
Step 1 of 3: histidine ammonia-lyase (EC 4.3.1.3). Genes: hutH (EJA03_16630, A0A3R9G178)
  L-histidine = trans-urocanate + NH4(+) [RHEA:21232]
Step 2 of 3: urocanate hydratase (EC 4.2.1.49). Genes: hutU (EJA03_16625, A0A427TZK2)
  4-imidazolone-5-propanoate = trans-urocanate + H2O [RHEA:13101]
Step 3 of 3: imidazolonepropionase (EC 3.5.2.7). Genes: hutI (EJA03_16615, A0A3R9EGI4)
  4-imidazolone-5-propanoate + H2O = N-formimidoyl-L-glutamate [RHEA:23660]

Sub-pathway: L-glutamate from N-formimidoyl-L-glutamate (hydrolase route)
Step 1 of 1: formimidoylglutamase (EC 3.5.3.8). Genes: hutG (EJA03_16620, A0A3R9EAX6)
  N-formimidoyl-L-glutamate + H2O = formamide + L-glutamate [RHEA:22492]

Pathway: L-histidine degradation into L-glutamate (amino-acid degradation) in Vibrio pectenicida.
